Hopanoid biosynthesis in Mobilisporobacter senegalensis

Class: Secondary metabolite biosynthesis. Proteins placed by automatic annotation (unreviewed entries).

Other members. Genes: EDD66_104225 (A0A3N1XQU2)
